Lipoprotein biosynthesis (signal peptide cleavage) in Anaerovirgula multivorans

Class: Protein modification. Proteins placed by automatic annotation (unreviewed entries).

Other members. Genes: lspA (SAMN05446037_1001364, A0A239A6I8)
